Phosphate and sulfur in Acetobacter papayae JCM 25143
Subsystem of EMBL GEMs Acetobacter papayae JCM 25143, a genome-scale metabolic model of Acetobacter papayae JCM 25143. It holds 7 reactions and 1 gene.
The model file names no subsystems; reactions are grouped by the subsystem or pathway that their identifiers have in BiGG, VMH, KEGG or MetaCyc, so a group may be only a fragment of its pathway.

1. FMN dependent monooxygenase  ethanesulfonate (FDMO1)
   O2 + Ethanesulfonate + Flavin mononucleotide reduced -> Acetaldehyde + FMN + H+ + H2O + Sulfite  (cytosol)
   Genes: WP_025861469.1

2. FmnRD dependent monooxygenase  methanesulfonate (FDMO_1)
   Methanesulfonate + O2 + Flavin mononucleotide reduced -> Formaldehyde + FMN + H+ + H2O + Sulfite  (cytosol)
   Genes: WP_025861469.1

3. FMN dependent monooxygenase  butanesulfonate (FDMO2_1)
   O2 + Butanesulfonate + Flavin mononucleotide reduced -> Butanal + FMN + H+ + H2O + Sulfite  (cytosol)
   Genes: WP_025861469.1

4. FMN dependent monooxygenase  hexanesulfonate (FDMO3_1)
   O2 + Flavin mononucleotide reduced + Hexanesulfonate -> FMN + H+ + H2O + Sulfite + Hexanal  (cytosol)
   Genes: WP_025861469.1

5. FMN dependent monooxygenase  taurine (FDMO4_1)
   O2 + Taurine + Flavin mononucleotide reduced -> FMN + H+ + H2O + Sulfite + Aminoacetaldehyde  (cytosol)
   Genes: WP_025861469.1

6. FMN dependent monooxygenase  sulfoacetate (FDMO5_1)
   O2 + Flavin mononucleotide reduced + Sulfoacetate -> FMN + Glyoxylate + H+ + H2O + Sulfite  (cytosol)
   Genes: WP_025861469.1

7. FMN dependent monooxygenase  isethionate (FDMO6_1)
   O2 + Flavin mononucleotide reduced + Isethionate -> FMN + Glycolaldehyde + H+ + H2O + Sulfite  (cytosol)
   Genes: WP_025861469.1